GDP-L-fucose biosynthesis via de novo pathway in Drosophila sechellia

Class: Nucleotide-sugar biosynthesis. Proteins placed by automatic annotation (unreviewed entries).

Sub-pathway: GDP-L-fucose from GDP-alpha-D-mannose
Step 1 of 2: GDP-mannose 4,6-dehydratase (EC 4.2.1.47). Genes: Dsec\GM18052 (Dsec_GM18052, B4I1A1)
  GDP-alpha-D-mannose = GDP-4-dehydro-alpha-D-rhamnose + H2O [RHEA:23820]

Not placed at a step:
Other members. Genes: Dsec\GM15602 (Dsec_GM15602, B4I8D3)
